Gut microbiome atlas model msp_1253: Steroid hormone biosynthesis
Organism: unclassified Clostridiales 2 (metagenomic species pangenome msp_1253)
8 reactions.
The model file names no subsystems; reactions are grouped by the subsystem or pathway that their identifiers have in BiGG, VMH, KEGG or MetaCyc, so a group may be only a fragment of its pathway.

1. 5alpha-pregnane-3,20-dione:NADP+ 5-oxidoreductase, EC 1.3.1.30
   NADPH + H+ + Progesterone → NADP + 5alpha-Pregnane-3,20-dione  (cytosol)

2. 3beta-Hydroxyandrost-5-en-17-one 3-sulfate sulfohydrolase, EC 3.1.6.2
   H2O + Dehydroepiandrosterone sulfate → Sulfate + H+ + DHA  (cytosol)

3. Cholesterol-sulfate sulfohydrolase, EC 3.1.6.2
   Sulfate + Cholesterol ⇌ H2O + Cholesterol sulfate  (cytosol)

4. Pregnenolone-sulfate sulfohydrolase, EC 3.1.6.2
   Sulfate + Pregnenolone ⇌ H2O + Pregnenolone sulfate  (cytosol)

5. Estrone 3-sulfate sulfohydrolase, EC 3.1.6.1
   H2O + Estrone 3-sulfate → Sulfate + H+ + Estrone  (cytosol)

6. rxn03258, EC 2.1.1.6
   S-Adenosyl-L-methionine + 2-Hydroxyestrone → S-Adenosyl-homocysteine + H+ + 2-Methoxyestrone  (cytosol)

7. rxn03260, EC 2.1.1.-
   S-Adenosyl-L-methionine + 2-OH-Estradiol → S-Adenosyl-homocysteine + H+ + 2-Methoxyestradiol-17beta  (cytosol)

8. 5alpha-Dihydrodeoxycorticosterone:NADP+ 5-oxidoreductase, EC 1.3.1.30
   NADPH + H+ + DOC ⇌ NADP + Allopregnane-21-ol-3,20-dione  (cytosol)